One subsystem of EMBL GEMs Bacillus selenitireducens MLS10, a genome-scale metabolic model of Bacillus selenitireducens MLS10: 4 reactions and 5 genes.
The model file names no subsystems; reactions are grouped by the subsystem or pathway that their identifiers have in BiGG, VMH, KEGG or MetaCyc, so a group may be only a fragment of its pathway.

1. Glutamine synthetase, EC 6.3.1.2
   ATP + L-Glutamate + Ammonium => ADP + L-Glutamine + H+ + Phosphate  (cytosol)
   Genes: WP_013172759.1

2. Glutaminase, EC 6.3.5.5
   L-Glutamine + H2O => L-Glutamate + Ammonium  (cytosol)
   Genes: WP_013173839.1

3. Glutamate dehydrogenase  NAD, EC 1.4.1.4
   L-Glutamate + H2O + Nicotinamide adenine dinucleotide => 2-Oxoglutarate + H+ + Nicotinamide adenine dinucleotide - reduced + Ammonium  (cytosol)
   Genes: WP_013171374.1 or WP_041581918.1

4. Glutamate dehydrogenase (NADP), EC 1.4.1.4
   L-Glutamate + H2O + Nicotinamide adenine dinucleotide phosphate <=> 2-Oxoglutarate + H+ + Nicotinamide adenine dinucleotide phosphate - reduced + Ammonium  (cytosol)
   Genes: WP_013172962.1

Subsystem: Glutamate metabolism